A KEGG organism pathway
Organism: Paenibacillus sophorae (Prokaryotes > Bacteria > Bacilli > Paenibacillus)
The steps and any description are KEGG's general ones. This genome's genes are matched to them by orthology.

[Reactions]
L-Glutamate => L-Glutamyl 5-phosphate. ATP + L-Glutamate <=> ADP + L-Glutamyl 5-phosphate (R00239, EC 2.7.2.11). Catalysed by glutamate 5-kinase: KP014_22060.
L-Glutamyl 5-phosphate => L-Glutamate 5-semialdehyde. L-Glutamate 5-semialdehyde + Orthophosphate + NADP+ <=> L-Glutamyl 5-phosphate + NADPH + H+ (R03313, EC 1.2.1.41). Catalysed by glutamate-5-semialdehyde dehydrogenase: KP014_22065.

Name of this pathway: Carbapenem biosynthesis - Paenibacillus sophorae
KEGG pathway psop00332
Class: Metabolism > Biosynthesis of other secondary metabolites
